Organism: Lichenicoccus roseus. Proteins placed by automatic annotation (unreviewed entries).

Member: magnesium chelatase (EC 6.6.1.1). Genes: bchI (FE263_02280, A0A5R9JEJ5)
  protoporphyrin IX + Mg(2+) + ATP + H2O = Mg-protoporphyrin IX + ADP + phosphate + 3 H(+) [RHEA:13961]
Other members. Genes: bchZ (FE263_02225, A0A5R9J8V2), bchY (FE263_02230, A0A5R9J8Y6)

Pathway: bacteriochlorophyll biosynthesis (porphyrin-containing compound metabolism) in Lichenicoccus roseus.
